Starch and sucrose metabolism in Anaerostipes hadrus ERR2221199
Subsystem of AGORA2 Anaerostipes hadrus ERR2221199, a genome-scale metabolic model of Anaerostipes hadrus ERR2221199, version 2.01. It holds 12 reactions and 12 genes.

- Maltose + maltotriose → D-glucose + Maltotetraose in the cytosol. Amylomaltase (maltotriose) (EC 2.4.1.25), encoded by ERR2221199.contigs.RAST.CDS.263.
- H2O + alpha-Methyl-D-glucoside ⇌ D-glucose + methanol in the cytosol. beta-glucosidase (methyl-alpha-D-glucoside) (EC 3.2.1.21), encoded by ERR2221199.contigs.RAST.CDS.2976 or ERR2221199.contigs.RAST.CDS.2059.
- H2O + beta-Methylglucoside ⇌ D-glucose + methanol in the cytosol. beta-glucosidase (EC 3.2.1.21), encoded by ERR2221199.contigs.RAST.CDS.2976 or ERR2221199.contigs.RAST.CDS.2059.
- Maltose + Maltotetraose → D-glucose + maltopentaose in the cytosol. Amylomaltase (maltotetraose) (EC 2.4.1.25), encoded by ERR2221199.contigs.RAST.CDS.263.
- Maltose + maltopentaose → D-glucose + Maltohexaose in the cytosol. Amylomaltase (maltopentaose) (EC 2.4.1.25), encoded by ERR2221199.contigs.RAST.CDS.263.
- Maltose + Maltohexaose → D-glucose + maltoheptaose in the cytosol. Amylomaltase (maltohexaose) (EC 2.4.1.25), encoded by ERR2221199.contigs.RAST.CDS.263.
- cellobiose + H2O → 2 D-glucose in the cytosol. 1,4-beta-D-Glucan glucohydrolase (EC 3.2.1.21), encoded by ERR2221199.contigs.RAST.CDS.2976 or ERR2221199.contigs.RAST.CDS.2059.
- H2O + Sucrose 6-phosphate → D-Fructose + D-Glucose 6-phosphate in the cytosol. beta-fructofuranosidase (EC 3.2.1.26), encoded by ERR2221199.contigs.RAST.CDS.245 or ERR2221199.contigs.RAST.CDS.2050 or ERR2221199.contigs.RAST.CDS.2279.
- ADP alpha-D-glucoside(2-) → ADP + Glycogen + H+ in the cytosol. glycogen synthase (ADPGlc) (EC 2.4.1.21), encoded by ERR2221199.contigs.RAST.CDS.2339 or ERR2221199.contigs.RAST.CDS.1904.
- Glycogen + phosphate → D-Glucose 1-phosphate in the cytosol. glycogen phosphorylase, encoded by ERR2221199.contigs.RAST.CDS.2338 or ERR2221199.contigs.RAST.CDS.183.
- H2O + Maltose 6-phosphate → D-Glucose 6-phosphate + D-glucose in the cytosol. maltose-6-phosphate hydrolase (EC 3.2.1.122), encoded by ERR2221199.contigs.RAST.CDS.1436.
- Acetyl-CoA + Maltose ⇌ Acetyl-maltose + CoA in the cytosol. maltose O-acetyltransferase (EC 2.3.1.79), encoded by ERR2221199.contigs.RAST.CDS.408.

Genes: ERR2221199.contigs.RAST.CDS.263, ERR2221199.contigs.RAST.CDS.2976, ERR2221199.contigs.RAST.CDS.2059, ERR2221199.contigs.RAST.CDS.245, ERR2221199.contigs.RAST.CDS.2050, ERR2221199.contigs.RAST.CDS.2279, ERR2221199.contigs.RAST.CDS.2338, ERR2221199.contigs.RAST.CDS.183, ERR2221199.contigs.RAST.CDS.2339, ERR2221199.contigs.RAST.CDS.1904, ERR2221199.contigs.RAST.CDS.1436, ERR2221199.contigs.RAST.CDS.408